External stimuli response > carbon dioxide > sensing and signalling > signal transducer kinase (OST1)
Zea mays, MapMan bin assignment (MapMan store resource 537)

Identifier: 26.2.1.3
Parent bin: External stimuli response > carbon dioxide > sensing and signalling

Genes assigned to this bin (2):
- LOC100191280 (putative snRK/SAPK family protein kinase)
- LOC100191972 (SnRK2.10)
